MapMan bin: Cellular respiration > oxidative phosphorylation > NADH dehydrogenase complex > module Q (electron output) > component NQO9/TYKY
Species: Punica granatum
Database: MapMan bin assignment (PLAZA 5.0)
Identifier: 2.4.1.2.4
Parent bin: Cellular respiration > oxidative phosphorylation > NADH dehydrogenase complex > module Q (electron output)

Genes assigned to this bin (1):
- PGR042G2304
